Path2Models BMID000000140659: Ubiquinone and other terpenoid-quinone biosynthesis
Organism: Ruegeria sp. (strain TM1040)
20 reactions and 17 genes.
The model assigns no subsystems; reactions are grouped by the KEGG pathway of their KEGG reaction, so a group may be only a fragment of its pathway. Arrows are two-way because the pipeline did not curate directions.

1. S-adenosyl-L-methionine:3-(all-trans-octaprenyl)benzene-1,2-diol 2-O-methyltransferase (MNXR3953_i), EC 2.1.1.222, 2.1.1.64
   H(+) + 2-methoxy-6-(all-trans-octaprenyl)phenol + S-adenosyl-L-homocysteine <-> S-adenosyl-L-methionine + 3-(all-trans-octaprenyl)benzene-1,2-diol  (intracellular)
   Genes: TM1040_2906 or MetaCyc_GHCT_2957_MONOMER
   KEGG R04988

2. R04987 (MNXR15867_i), EC 1.14.13.-
   3-(all-trans-octaprenyl)benzene-1,2-diol + H2O + NADP(+) <-> H(+) + 2-octaprenylphenol + dioxygen + NADPH  (intracellular)
   Genes: TM1040_3027 or MetaCyc_GHCT_3078_MONOMER
   KEGG R04987

3. 3-octaprenyl-4-hydroxybenzoate carboxy-lyase (MNXR3978_i), EC 4.1.1.-
   H(+) + 4-hydroxy-3-octaprenylbenzoate <-> CO(2) + 2-octaprenylphenol  (intracellular)
   KEGG R04986

4. 4-Hydroxyphenylpyruvate:oxygen oxidoreductase (hydroxylating,decarboxylating) (MNXR120_i), EC 1.13.11.27
   CO(2) + homogentisate <-> 3-(4-hydroxyphenyl)pyruvate + dioxygen  (intracellular)
   Genes: TM1040_0582 or MetaCyc_GHCT_593_MONOMER
   KEGG R02521

5. L-tyrosine:2-oxoglutarate aminotransferase (MNXR32524_i), EC 2.6.1.1, 2.6.1.5, 2.6.1.57, 2.6.1.9
   2-oxoglutarate + L-tyrosine zwitterion <-> 3-(4-hydroxyphenyl)pyruvate + L-glutamate  (intracellular)
   Genes: TM1040_1734 or TM1040_1981 or TM1040_2101 or TM1040_2635 or MetaCyc_GHCT_2680_MONOMER
   KEGG R00734

6. 2-polyprenylphenol,NADPH:oxygen oxidoreductase (6-hydroxylating) (MNXR18370_i)
   H2O + NADP(+) + 2-Polyprenyl-6-hydroxyphenol <-> H(+) + dioxygen + 2-Polyprenylphenol + NADPH  (intracellular)
   Genes: TM1040_3027
   KEGG R08768

7. R08773 (MNXR18374_i), EC 1.14.13.-
   H2O + 2-Polyprenyl-6-methoxy-1,4-benzoquinone <-> dioxygen + 2-Polyprenyl-6-methoxyphenol  (intracellular)
   Genes: TM1040_0057 or TM1040_2299
   KEGG R08773

8. S-adenosyl-L-methionine:3-polyprenylcatechol 1-O-methyltransferase (MNXR18371_i), EC 2.1.1.222
   H(+) + S-adenosyl-L-homocysteine + 2-Polyprenyl-6-methoxyphenol <-> S-adenosyl-L-methionine + 2-Polyprenyl-6-hydroxyphenol  (intracellular)
   Genes: TM1040_2906
   KEGG R08769

9. R08781 (MNXR60921_i), EC 2.1.1.114, 2.1.1.64
   S-adenosyl-L-homocysteine + Ubiquinone <-> S-adenosyl-L-methionine + 2-Polyprenyl-3-methyl-5-hydroxy-6-methoxy-1,4-benzoquinone  (intracellular)
   Genes: TM1040_2906
   KEGG R08781

10. R05614 (MNXR59897_i), EC 2.1.1.64
   H(+) + S-adenosyl-L-homocysteine + Ubiquinone-8 <-> S-adenosyl-L-methionine + 5-hydroxy-6-methoxy-3-methyl-2-octaprenyl-1,4-benzoquinone  (intracellular)
   Genes: TM1040_2906
   KEGG R05614

11. R06859 (MNXR60302_i), EC 2.1.1.163
   H(+) + Phylloquinone + S-adenosyl-L-homocysteine <-> S-adenosyl-L-methionine + demethylphylloquinone  (intracellular)
   Genes: TM1040_3028
   KEGG R06859

12. S-adenosyl-L-methione:demethylmenaquinone methyltransferase (MNXR59755_i), EC 2.1.1.163
   H(+) + S-adenosyl-L-homocysteine + Menaquinone <-> S-adenosyl-L-methionine + 2-Demethylmenaquinone  (intracellular)
   Genes: TM1040_3028
   KEGG R04993

13. R08774 (MNXR60917_i), EC 2.1.1.201
   S-adenosyl-L-homocysteine + 2-Polyprenyl-3-methyl-6-methoxy-1,4-benzoquinone <-> S-adenosyl-L-methionine + 2-Polyprenyl-6-methoxy-1,4-benzoquinone  (intracellular)
   Genes: TM1040_3028
   KEGG R08774

14. methyltransferase (MNXR56039_i), EC 2.1.1.163, 2.1.1.201
   H(+) + S-adenosyl-L-homocysteine + 2-Octaprenyl-3-methyl-6-methoxy-1,4-benzoquinone <-> S-adenosyl-L-methionine + 6-methoxy-2-octaprenyl-1,4-benzoquinone  (intracellular)
   Genes: TM1040_3028
   KEGG R04990

15. R04989 (MNXR36135_i), EC 1.14.13.-
   2-methoxy-6-(all-trans-octaprenyl)phenol + dioxygen + NADPH <-> 6-methoxy-2-octaprenyl-1,4-benzoquinone + H2O + NADP(+)  (intracellular)
   Genes: TM1040_0057 or TM1040_2299
   KEGG R04989

16. 4-Hydroxybenzoyl-CoA hydrolase (MNXR232_i), EC 3.1.2.23
   H2O + 4-hydroxybenzoyl-CoA(4-) <-> H(+) + CoA + 4-hydroxybenzoate  (intracellular)
   Genes: TM1040_2232 or MetaCyc_GHCT_2409_MONOMER
   KEGG R01301

17. Polyisopentenylpyrolinate:4-hydroxybenzoate nonaprenyltransferase (MNXR59756_i), EC 2.5.1.-, 2.5.1.39
   H(+) + diphosphate(3-) + 4-Hydroxy-3-polyprenylbenzoate <-> 4-hydroxybenzoate + all-trans-Polyprenyl diphosphate  (intracellular)
   Genes: TM1040_3080
   KEGG R05000

18. all-trans-octaprenyl-diphosphate:4-hydroxybenzoate 3-octaprenyltransferase (MNXR55621_i), EC 2.5.1.-, 2.5.1.39
   4-hydroxybenzoate + all-trans-Octaprenyl diphosphate <-> diphosphate(3-) + 4-hydroxy-3-octaprenylbenzoate  (intracellular)
   Genes: TM1040_3080
   KEGG R05615

19. R05616 (MNXR59898_i), EC 2.5.1.-, 2.5.1.39
   all-trans-Hexaprenyl diphosphate + 4-hydroxybenzoate <-> diphosphate(3-) + 3-hexaprenyl-4-hydroxybenzoate  (intracellular)
   KEGG R05616

20. solanesyl-diphosphate:4-hydroxybenzoate nonaprenyltransferase (MNXR58354_i), EC 2.5.1.39
   H(+) + diphosphate(3-) + nonaprenyl-4-hydroxybenzoate <-> 4-hydroxybenzoate + Solanesyl diphosphate  (intracellular)
   KEGG R07273

Genes: TM1040_2906, MetaCyc_GHCT_2957_MONOMER, TM1040_3027, MetaCyc_GHCT_3078_MONOMER, TM1040_2232, MetaCyc_GHCT_2409_MONOMER, TM1040_0582, MetaCyc_GHCT_593_MONOMER, TM1040_3080, TM1040_3028, TM1040_0057, TM1040_2299, TM1040_1734, TM1040_1981, TM1040_2101, TM1040_2635, MetaCyc_GHCT_2680_MONOMER